Organism: Aurantibacillus circumpalustris Swamp196, genome GCF_029625215.1 (Bacteroidota); 7 of 9 orthologous groups of one pathway present.

- NadB, Aspartate oxidase (COG0029; EC 1.4.3.16): P2086_RS08645 (WP_317900051.1, 526 aa)
  L-aspartate + O2 = iminosuccinate + H2O2
- NadA, Quinolinate synthase (COG0379; EC 2.5.1.72): P2086_RS08650 (WP_317900052.1, 321 aa)
  iminosuccinate + dihydroxyacetone phosphate = quinolinate + phosphate + 2 H2O + H(+)
- NadC, Nicotinate-nucleotide pyrophosphorylase (COG0157; EC 2.4.2.19): P2086_RS01515 (WP_317898660.1, 289 aa)
  nicotinate beta-D-ribonucleotide + CO2 + diphosphate = quinolinate + 5-phospho-alpha-D-ribose 1-diphosphate + 2 H(+)
- NadD, Nicotinate mononucleotide adenylyltransferase (COG1057; EC 2.7.7.18): P2086_RS01830 (WP_317898723.1, 191 aa)
  nicotinate beta-D-ribonucleotide + ATP + H(+) = deamido-NAD(+) + diphosphate
- NadE, NAD+ synthase (COG0171; EC 6.3.1.5): P2086_RS06775 (WP_317899687.1, 259 aa)
  deamido-NAD(+) + NH4(+) + ATP = AMP + diphosphate + NAD(+) + H(+)
- PncC, Nicotinamide mononucleotide deamidase (COG1546; EC 3.5.1.42): P2086_RS02680 (WP_317898890.1, 420 aa)
  beta-nicotinamide D-ribonucleotide + H2O = nicotinate beta-D-ribonucleotide + NH4(+)
- NadR3, Ribosylnicotinamide kinase (COG3172; EC 2.7.1.22): P2086_RS03405 (WP_317899031.1, 174 aa)
  beta-nicotinamide D-riboside + ATP = beta-nicotinamide D-ribonucleotide + ADP + H(+)
Not found in this genome: PncB (COG1488), NadR (COG1056)

Pathway or system: NAD biosynthesis.
